Thiamine metabolism - Dehalogenimonas etheniformans
KEGG pathway deth00730
Organism: Dehalogenimonas etheniformans (Prokaryotes > Bacteria > Chloroflexota > Dehalogenimonas)
Projected from a reference pathway through KEGG orthologs, so not all of it need apply to this organism.
Only part of this genome's gene assignments is listed here.
Class: Metabolism > Metabolism of cofactors and vitamins

Thiamine biosynthesis, archaea, AIR (+ NAD+) => TMP/TPP (module M00896, partly present):
(1) Glycine + NAD+ => ADP-5-ethyl-4-methylthiazole-2-carboxylate. Reaction R12026.
(2) ADP-5-ethyl-4-methylthiazole-2-carboxylate => 2-(2-Carboxy-4-methylthiazol-5-yl)ethyl phosphate. Reaction R10711.
(3) New starting compound: Aminoimidazole ribotide => 4-Amino-2-methyl-5-(phosphooxymethyl)pyrimidine. Aminoimidazole ribotide + S-Adenosyl-L-methionine <=> 4-Amino-2-methyl-5-(phosphooxymethyl)pyrimidine + 5'-Deoxyadenosine + L-Methionine + Formate + CO (R03472, EC 4.1.99.17). Catalysed by phosphomethylpyrimidine synthase: thiC (HX448_06505).
(4) 4-Amino-2-methyl-5-(phosphooxymethyl)pyrimidine => 4-Amino-5-hydroxymethyl-2-methylpyrimidine diphosphate. Reaction R04509.
(5) 4-Amino-5-hydroxymethyl-2-methylpyrimidine diphosphate + 2-(2-Carboxy-4-methylthiazol-5-yl)ethyl phosphate => Thiamin monophosphate. 4-Amino-5-hydroxymethyl-2-methylpyrimidine diphosphate + 2-(2-Carboxy-4-methylthiazol-5-yl)ethyl phosphate <=> Thiamin monophosphate + Diphosphate + CO2 (R10712, EC 2.5.1.3). Catalysed by thiamine-phosphate pyrophosphorylase: thiE (HX448_04150), HX448_06540.
(6) Thiamin monophosphate => Thiamin diphosphate. ATP + Thiamin monophosphate <=> ADP + Thiamin diphosphate (R00617, EC 2.7.4.16). Catalysed by thiamine-monophosphate kinase: thiL (HX448_00075).

Further reactions:
* Thiamin monophosphate => Thiamine. Thiamin monophosphate + H2O <=> Thiamine + Orthophosphate (R02135, EC 3.1.3.100). Catalysed by ribosome biogenesis GTPase / thiamine phosphate phosphatase: rsgA (HX448_00025).
* 4-Amino-5-hydroxymethyl-2-methylpyrimidine diphosphate + 4-Methyl-5-(2-phosphooxyethyl)thiazole => Thiamin monophosphate. 4-Amino-5-hydroxymethyl-2-methylpyrimidine diphosphate + 4-Methyl-5-(2-phosphooxyethyl)thiazole <=> Diphosphate + Thiamin monophosphate (R03223, EC 2.5.1.3). Catalysed by thiamine-phosphate pyrophosphorylase: thiE, HX448_06540.
* Thiamin diphosphate => Thiamin monophosphate. Thiamin diphosphate + H2O <=> Thiamin monophosphate + Orthophosphate (R00615, EC 3.6.1.-). Catalysed by ribosome biogenesis GTPase / thiamine phosphate phosphatase: rsgA.
* Thiamin diphosphate => Thiamin triphosphate. Thiamin diphosphate + ADP <=> Thiamin triphosphate + AMP (R11319, EC 2.7.4.3). Catalysed by adenylate kinase: HX448_02755, HX448_04255.
* D-Glyceraldehyde 3-phosphate + Pyruvate => 1-Deoxy-D-xylulose 5-phosphate. Pyruvate + D-Glyceraldehyde 3-phosphate <=> 1-Deoxy-D-xylulose 5-phosphate + CO2 (R05636, EC 2.2.1.7). Catalysed by 1-deoxy-D-xylulose-5-phosphate synthase: HX448_06045.
* [Enzyme]-cysteine + L-Cysteine => [Enzyme]-S-sulfanylcysteine. [Enzyme]-cysteine + L-Cysteine <=> [Enzyme]-S-sulfanylcysteine + L-Alanine (R07460, EC 2.8.1.7). Catalysed by cysteine desulfurase: HX448_02190, nifS (HX448_02300), HX448_03235, nifS (HX448_09965).
